Tyrosine metabolism in Cupriavidus pinatubonensis (strain JMP134 / LMG 1197)
Subsystem of Path2Models BMID000000141901, a genome-scale metabolic model of Cupriavidus pinatubonensis (strain JMP134 / LMG 1197). It holds 32 reactions and 71 genes.
The model assigns no subsystems; reactions are grouped by the KEGG pathway of their KEGG reaction, so a group may be only a fragment of its pathway. Arrows are two-way because the pipeline did not curate directions.

- 2 H(+) + succinate(2-) + NADPH <=> 4-oxobutanoate + H2O + NADP(+) in the intracellular. Succinate-semialdehyde:NADP+ oxidoreductase (EC 1.2.1.16, 1.2.1.79), encoded by Reut_B3638 or Reut_B4208 or Reut_B4277 or Reut_B5660 or Reut_C5901 or Reut_C6272 or MetaCyc_GIW3_3712_MONOMER or MetaCyc_GIW3_4284_MONOMER or MetaCyc_GIW3_4353_MONOMER or MetaCyc_GIW3_5745_MONOMER or MetaCyc_GIW3_5987_MONOMER or MetaCyc_GIW3_6358_MONOMER.
- 2 H(+) + NADH(2-) + succinate(2-) <=> 4-oxobutanoate + H2O + NAD(+) in the intracellular. Succinate-semialdehyde:NAD+ oxidoreductase (EC 1.2.1.16, 1.2.1.24), encoded by Reut_B3638 or Reut_B4208 or Reut_B4277 or Reut_B5660 or Reut_C5901 or Reut_C6272.
- 3,4-dihydroxyphenylethyleneglycol + NAD(+) <=> H(+) + NADH(2-) + 3,4-dihydroxymandelaldehyde in the intracellular. 3,4-dihydroxyphenylethyleneglycol:NAD+ oxidoreductase (EC 1.1.1.1), encoded by Reut_B3677 or Reut_B4000 or Reut_B4710 or Reut_B4833 or Reut_B5201 or Reut_C6082 or Reut_C6089 or Reut_C6321.
- H(+) + H2O + dioxygen + noradrenaline <=> H(+) + NH4(+) + 3,4-dihydroxymandelaldehyde + hydrogen peroxide in the intracellular. 4-[(1R)-2-Amino-1-hydroxyethyl]-1,2-benzenediol:oxygen oxidoreductase(deaminating)(flavin-containing) (EC 1.4.3.4), encoded by Reut_C6401 or MetaCyc_GIW3_6487_MONOMER.
- H2O + R-adrenaline + dioxygen <=> 3,4-dihydroxymandelaldehyde + hydrogen peroxide + methylammonium in the intracellular. 4-[(1R)-1-Hydroxy-2-(methylamino)ethyl]-1,2-benzenediol:oxygen oxidoreductase(deaminating)(flavin-containing) (EC 1.4.3.4), encoded by Reut_C6401 or MetaCyc_GIW3_6487_MONOMER.
- H(+) + H(+) + NADH(2-) + 3,4-dihydroxymandelate <=> 3,4-dihydroxymandelaldehyde + H2O + NAD(+) in the intracellular. 3,4-Dihydroxymandelaldehyde:NAD+ oxidoreductase (EC 1.2.1.3, 1.2.1.5), encoded by MetaCyc_GIW3_3752_MONOMER or MetaCyc_GIW3_1476_MONOMER or MetaCyc_GIW3_2660_MONOMER or MetaCyc_GIW3_6021_MONOMER.
- H2O + (3,4-dihydroxyphenyl)acetate + NAD(+) <=> H(+) + NADH(2-) + dioxygen + 4-hydroxyphenylacetate in the intracellular. 4-hydroxyphenylacetate,NADH:oxygen oxidoreductase (3-hydroxylating) (EC 1.14.14.9), encoded by Reut_A1584 or Reut_A1585 or Reut_B5770 or Reut_C6314.
- H2O + (3,4-dihydroxyphenyl)acetate + NAD(+) <=> H(+) + NADH(2-) + 3-hydroxyphenylacetate + dioxygen in the intracellular. 3-Hydroxyphenylacetate,NADH:oxygen oxidoreductase (3-hydroxylating) (EC 1.14.14.9), encoded by Reut_A1584 or Reut_A1585 or Reut_B5770 or Reut_C6314.
- 2 H(+) + NADH(2-) + (3E)-5-oxopent-3-ene-1,2,5-tricarboxylate <=> 5-Carboxymethyl-2-hydroxymuconic semialdehyde + H2O + NAD(+) in the intracellular. 5-carboxymethyl-2-hydroxymuconic-semialdehyde:NAD+ oxidoreductase (EC 1.1.1.312, 1.2.1.45, 1.2.1.60), encoded by MetaCyc_GIW3_5987_MONOMER.
- H(+) + 5-Carboxymethyl-2-hydroxymuconic semialdehyde <=> dioxygen + (3,4-dihydroxyphenyl)acetate in the intracellular. 3,4-Dihydroxyphenylacetate:oxygen 2,3-oxidoreductase (decyclizing) (EC 1.13.11.15), no gene assigned.
- 2 H(+) + NADH(2-) + (3,4-dihydroxyphenyl)acetate <=> 3,4-dihydroxyphenylacetaldehyde + H2O + NAD(+) in the intracellular. 3,4-Dihydroxyphenylacetaldehyde:NAD+ oxidoreductase (EC 1.2.1.29, 1.2.1.3, 1.2.1.5), encoded by MetaCyc_GIW3_3752_MONOMER or MetaCyc_GIW3_1476_MONOMER or MetaCyc_GIW3_2660_MONOMER or MetaCyc_GIW3_6021_MONOMER.
- H2O + dopamine + dioxygen <=> 3,4-dihydroxyphenylacetaldehyde + NH4(+) + hydrogen peroxide in the intracellular. 4-(2-Aminoethyl)-1,2-benzenediol:oxygen oxidoreductase(deaminating)(flavin-containing) (EC 1.4.3.21, 1.4.3.4, 1.4.3.6, 1.4.9.2), encoded by Reut_C6401 or MetaCyc_GIW3_6487_MONOMER.
- H2O + dioxygen + L-Normetanephrine <=> NH4(+) + 3-methoxy-4-hydroxyphenylglycolaldehyde + hydrogen peroxide in the intracellular. L-Normetanephrine:oxygen oxidoreductase (deaminating) (copper-containing) (EC 1.4.3.4), encoded by Reut_C6401 or MetaCyc_GIW3_6487_MONOMER.
- H(+) + H2O + dioxygen + Metanephrine <=> H(+) + 3-methoxy-4-hydroxyphenylglycolaldehyde + hydrogen peroxide + methylammonium in the intracellular. L-Metanephrine:oxygen oxidoreductase (deaminating) (flavin-containing) (EC 1.4.3.4), encoded by Reut_C6401 or MetaCyc_GIW3_6487_MONOMER.
- 2 H(+) + NADH(2-) + vanillylmandelate <=> 3-methoxy-4-hydroxyphenylglycolaldehyde + H2O + NAD(+) in the intracellular. 3-Methoxy-4-hydroxyphenylglycolaldehyde:NAD+ oxidoreductase (EC 1.2.1.3, 1.2.1.5), encoded by MetaCyc_GIW3_3752_MONOMER or MetaCyc_GIW3_1476_MONOMER or MetaCyc_GIW3_2660_MONOMER or MetaCyc_GIW3_6021_MONOMER.
- H2O + 3-methoxytyramine + dioxygen <=> NH4(+) + hydrogen peroxide + (4-hydroxy-3-methoxyphenyl)acetaldehyde in the intracellular. 3-Methoxytyramine:oxygen oxidoreductase (deaminating) (copper-containing) (EC 1.4.3.4), encoded by Reut_C6401.
- H2O + dioxygen + tyramine <=> NH4(+) + hydrogen peroxide + (4-hydroxyphenyl)acetaldehyde in the intracellular. Tyramine:oxygen oxidoreductase(deaminating)(flavin-containing) (EC 1.4.3.21, 1.4.3.22, 1.4.3.4, 1.4.3.6, 1.4.9.2), encoded by Reut_C6401.
- H(+) + H2O + dioxygen + L-tyrosine zwitterion <=> H(+) + NH4(+) + 3-(4-hydroxyphenyl)pyruvate + hydrogen peroxide in the intracellular. L-Tyrosine:oxygen oxidoreductase (deaminating) (EC 1.4.3.2), encoded by Reut_A1050 or Reut_A2574 or Reut_A3110 or Reut_B4503.
- CO(2) + homogentisate <=> 3-(4-hydroxyphenyl)pyruvate + dioxygen in the intracellular. 4-Hydroxyphenylpyruvate:oxygen oxidoreductase (hydroxylating,decarboxylating) (EC 1.13.11.27), encoded by Reut_B4501 or Reut_B5028 or Reut_B5035 or MetaCyc_GIW3_4577_MONOMER or MetaCyc_GIW3_5105_MONOMER or MetaCyc_GIW3_5112_MONOMER.
- 2-oxoglutarate + L-tyrosine zwitterion <=> 3-(4-hydroxyphenyl)pyruvate + L-glutamate in the intracellular. L-tyrosine:2-oxoglutarate aminotransferase (EC 2.6.1.1, 2.6.1.5, 2.6.1.57, 2.6.1.9), encoded by Reut_A2574 or Reut_A3110 or Reut_A1050 or Reut_B4503.
- pyruvate + L-tyrosine zwitterion <=> 3-(4-hydroxyphenyl)pyruvate + L-alanine zwitterion in the intracellular. L-tyrosine:pyruvate aminotransferase (EC 2.6.1.58), encoded by Reut_A1050 or Reut_A2574 or Reut_A3110 or Reut_B4503.
- H(+) + 3-maleylpyruvate <=> dioxygen + 2,5-dihydroxybenzoate in the intracellular. Gentisate:oxygen 1,2-oxidoreductase (decyclizing) (EC 1.13.11.4), encoded by Reut_B5802 or Reut_B5864 or MetaCyc_GIW3_5888_MONOMER or MetaCyc_GIW3_5950_MONOMER.
- H(+) + 4-maleylacetoacetate <=> homogentisate + dioxygen in the intracellular. Homogentisate:oxygen 1,2-oxidoreductase (decyclizing) (EC 1.13.11.5), encoded by Reut_B3923 or MetaCyc_GIW3_3997_MONOMER.
- 4-oxobutanoate + pyruvate <=> 4-hydroxy-2-ketopimelate in the intracellular. 4-hydroxy-2-oxo-heptandioate succinate semialdehyde-lyase (pyruvate-forming) (EC 4.1.2.-, 4.1.2.n4), encoded by Reut_B4276 or Reut_C5927 or MetaCyc_GIW3_4352_MONOMER.
- 2-oxohept-3-enedioate + H2O <=> 4-hydroxy-2-ketopimelate in the intracellular. R04895 (EC 4.2.1.-), encoded by Reut_C5928 or MetaCyc_GIW3_6014_MONOMER.
- H2O + 2-Oxohept-3-enedioate <=> 4-hydroxy-2-ketopimelate in the intracellular. R04131 (EC 4.2.1.-), encoded by Reut_C5928.
- 3-maleylpyruvate <=> 3-fumarylpyruvate in the intracellular. 3-Maleylpyruvate cis-trans-isomerase (EC 5.2.1.2, 5.2.1.4), encoded by Reut_A0333.
- H2O + 3-fumarylpyruvate <=> H(+) + pyruvate + fumarate(2-) in the intracellular. 3-fumarylpyruvate fumarylhydrolase (EC 3.7.1.-, 3.7.1.20, 3.7.1.5), encoded by Reut_A0332 or Reut_B5863.
- H2O + 4-fumarylacetoacetate(2-) <=> H(+) + acetoacetate + fumarate(2-) in the intracellular. 4-fumarylacetoacetate fumarylhydrolase (EC 3.7.1.2), encoded by Reut_A0111 or Reut_A1794 or Reut_B3924 or MetaCyc_GIW3_4744_MONOMER or MetaCyc_GIW3_5889_MONOMER or MetaCyc_GIW3_5949_MONOMER or MetaCyc_GIW3_111_MONOMER or MetaCyc_GIW3_3998_MONOMER or MetaCyc_GIW3_1814_MONOMER.
- 4-maleylacetoacetate <=> 4-fumarylacetoacetate(2-) in the intracellular. 4-Maleylacetoacetate cis-trans-isomerase (EC 5.2.1.2), encoded by Reut_B5804 or Reut_B5862 or MetaCyc_GIW3_5890_MONOMER or MetaCyc_GIW3_5948_MONOMER or MetaCyc_GIW3_334_MONOMER.
- (3E)-5-oxopent-3-ene-1,2,5-tricarboxylate <=> 5-Carboxy-2-oxohept-3-enedioate in the intracellular. 5-Carboxymethyl-2-hydroxymuconate delta2,delta4-2-oxo,delta3-isomerase (EC 5.3.3.10), encoded by Reut_B4052 or Reut_C5929.
- H(+) + S-adenosyl-L-homocysteine + Hordenine <=> S-adenosyl-L-methionine + N-methyltyraminium in the intracellular. R03943 (EC 2.1.1.-), encoded by Reut_A0337.